MapMan bin: Protein homeostasis > ubiquitin-proteasome system > ubiquitin-fold protein conjugation > ubiquitin conjugation (ubiquitylation) > ubiquitin-ligase E3 activities > U-Box E3 ligase activities
Species: Brassica rapa
Database: MapMan bin assignment (PLAZA 5.0)
Identifier: 19.2.2.1.4.2
Parent bin: Protein homeostasis > ubiquitin-proteasome system > ubiquitin-fold protein conjugation > ubiquitin conjugation (ubiquitylation) > ubiquitin-ligase E3 activities
Child terms with annotated genes: Protein homeostasis > ubiquitin-proteasome system > ubiquitin-fold protein conjugation > ubiquitin conjugation (ubiquitylation) > ubiquitin-ligase E3 activities > U-Box E3 ligase activities > group-II ligase (40); Protein homeostasis > ubiquitin-proteasome system > ubiquitin-fold protein conjugation > ubiquitin conjugation (ubiquitylation) > ubiquitin-ligase E3 activities > U-Box E3 ligase activities > group-III ligase (22); Protein homeostasis > ubiquitin-proteasome system > ubiquitin-fold protein conjugation > ubiquitin conjugation (ubiquitylation) > ubiquitin-ligase E3 activities > U-Box E3 ligase activities > bifunctional co-chaperone and E3 ubiquitin ligase (CHIP) (2)

Protein homeostasis > ubiquitin-proteasome system > ubiquitin-fold protein conjugation > ubiquitin conjugation (ubiquitylation) > ubiquitin-ligase E3 activities > U-Box E3 ligase activities > group-II ligase (40):
BraA06t25061Z BraA08t34179Z BraA06t25173Z BraA03t15500Z BraA09t39658Z BraA07t28220Z BraA01t02980Z BraA09t39340Z BraA08t34861Z BraA04t16963Z BraA09t40227Z BraA07t31301Z BraA07t31731Z BraA05t22814Z BraA07t28992Z BraA04t16214Z BraA07t29289Z BraA07t29167Z BraA08t34551Z BraA02t09175Z BraA08t34467Z BraA01t00221Z BraA09t36423Z BraA09t41098Z BraA09t40235Z
BraA04t17758Z BraA01t04384Z BraA08t34159Z BraA02t06490Z BraA07t31129Z BraA09t36592Z BraA02t09298Z BraA09t39214Z BraA03t12699Z BraA04t18128Z BraA08t34604Z BraA07t29379Z BraA01t02552Z BraA04t17388Z BraA06t23936Z

Protein homeostasis > ubiquitin-proteasome system > ubiquitin-fold protein conjugation > ubiquitin conjugation (ubiquitylation) > ubiquitin-ligase E3 activities > U-Box E3 ligase activities > group-III ligase (22):
BraA01t02358Z BraA01t03608Z BraA01t03657Z BraA01t04157Z BraA02t06407Z BraA03t11239Z BraA03t12486Z BraA03t12892Z BraA03t13236Z BraA03t13989Z BraA04t16395Z BraA04t17165Z BraA04t18241Z BraA05t19936Z BraA05t21862Z BraA05t21934Z BraA05t22549Z BraA06t23283Z BraA06t26081Z BraA08t32405Z BraA09t36574Z BraA09t40013Z

Protein homeostasis > ubiquitin-proteasome system > ubiquitin-fold protein conjugation > ubiquitin conjugation (ubiquitylation) > ubiquitin-ligase E3 activities > U-Box E3 ligase activities > bifunctional co-chaperone and E3 ubiquitin ligase (CHIP) (2):
BraA05t22813Z, BraA03t12700Z
